MapMan bin: Multi-process regulation > RAM (Regulation of Ace2 and Morphogenesis) signalling > scaffold component (FRY)
Species: Cenchrus purpureus
Database: MapMan bin assignment (PLAZA 5.0)
Identifier: 27.12.5
Parent bin: Multi-process regulation > RAM (Regulation of Ace2 and Morphogenesis) signalling

Genes assigned to this bin (1):
- GWHGAORA061324
